AGORA2 Leptotrichia buccalis C 1013 b, a genome-scale metabolic model of Leptotrichia buccalis C 1013 b: subsystems with one or two reactions
Reactions are grouped by the subsystem they have in other AGORA2 strains.

- 4-Aminobutanal + H2O + NAD+ -> 4-Aminobutanoate + 2 H+ + NADH in the cytoplasm. Aminobutyraldehyde Dehydrogenase (EC 1.2.1.-, 1.2.1.19, 1.2.1.3), encoded by g.1972.peg.2276.
Subsystem: Beta-alanine metabolism

- acyl carrier protein + Acetyl-CoA <-> Acetyl-ACP + CoA in the cytoplasm. Acetyl Coenzyme A Acp Transacylase (EC 2.3.1.38), encoded by g.1972.peg.1191 and g.1972.peg.79.
- acyl carrier protein + Malonyl-CoA <-> CoA + Malonyl-[acyl-carrier protein] in the cytoplasm. Malonyl Coenzyme A-Acp Transacylase (EC 2.3.1.85), encoded by g.1972.peg.1181.
Subsystem: Fatty acid oxidation

- L-cysteinylglycine + H2O -> L-cysteine + Glycine in the cytoplasm. Alanyl Aminopeptidase (Cys-Gly) (EC 3.4.11.1, 3.4.11.2, 3.4.11.23, 3.4.13.-, 3.4.13.18), encoded by g.1972.peg.1976 or g.1972.peg.1761 or g.1972.peg.294.
- 5-oxoprolinate + ATP + 2 H2O -> ADP + L-glutamate + H+ + phosphate in the cytoplasm. 5-Oxoproline Amidohydrolase (ATP-Hydrolysing) (Ir) (EC 3.5.2.9), encoded by g.1972.peg.49.
Subsystem: Glutathione metabolism

- Holocarboxylase (biotin covalent bound to Lys residue of apoC) + ATP + Bicarbonate -> ADP + Carboxybiotin-carboxyl-carrier protein + H+ + phosphate in the cytoplasm. biotin-carboxyl-carrier-protein:carbon-dioxide ligase (ADP-forming), encoded by g.1972.peg.1910 and unknown genes and g.1972.peg.666.
- S-Adenosyl-L-methionine + Dethiobiotin + Sulfur -> Biotin + 5-Deoxyadenosine + H+ + L-methionine in the cytoplasm. Biotin synthase (EC 2.8.1.6), encoded by 523794.5.1472.peg.
Subsystem: Biotin metabolism

- Gemcitabine + H2O + H+ -> 2,2-Difluorodeoxyuridine + Ammonium in the cytoplasm. Cytidine Deaminase (Gemcitabine), encoded by 523794.5.878.peg.
Subsystem: Drug metabolism

- D-2,3-Diketo 4-deoxy-epi-inositol + H2O -> 5-Deoxy glucuronic acid + H+ in the cytoplasm. D-2,3-Dikety 4-deoxy-epi-inisitol dehydratase (EC 3.7.1.22), encoded by g.1972.peg.1433.
Subsystem: Inositol phosphate metabolism

- dTTP + D-Glucose 1-phosphate + H+ -> dTDP-glucose(2-) + Diphosphate in the cytoplasm. Glucose-1-Phosphate Thymidylyltransferase (EC 2.7.7.24), encoded by g.1972.peg.1557.
- dTDP-glucose(2-) -> dTDP-4-dehydro-6-deoxy-alpha-D-glucose(2-) + H2O in the cytoplasm. DTDPglucose 4, 6-Dehydratase (EC 4.2.1.46), encoded by g.1972.peg.1141.
Subsystem: Nucleotide sugar metabolism

- D-Galactarate -> 5-Dehydro-4-deoxy-D-glucarate + H2O in the cytoplasm. galactarate dehydratase (EC 4.2.1.42), encoded by g.1972.peg.1141.
Subsystem: Ascorbate and aldarate metabolism

- L-Glutamyl-tRNA(Glu) + H+ + NADPH -> L-Glutamate 1-semialdehyde + NADP+ + tRNA (Glu) in the cytoplasm. glutamyl-tRNA reductase (EC 1.2.1.70), encoded by g.1972.peg.1516.
- ATP + L-glutamate + tRNA (Glu) -> AMP + L-Glutamyl-tRNA(Glu) + Diphosphate in the cytoplasm. Glutamyl-tRNA synthetase (EC 6.1.1.17), encoded by g.1972.peg.688.
Subsystem: tRNA Charging

- CO2 + H2O <-> H+ + Bicarbonate in the cytoplasm. Carboxylic Acid Dissociation (EC 4.2.1.1), no gene assigned.
Subsystem: Miscellaneous

- H2O + selenomethionine <-> 2-Oxobutanoate + Methaneselenol + Ammonium in the cytoplasm. Cystathionine Gamma-Lyase (EC 4.4.1.1), encoded by 523794.5.1499.peg.
Subsystem: Selenoamino acid metabolism

- H+ + (S)-lactaldehyde + NADH <-> (S)-propane-1,2-diol + NAD+ in the cytoplasm. lacaldehyde reductase (S-propane-1,2-diol forming) (EC 1.1.1.77), encoded by g.1972.peg.594 or g.1972.peg.594.
- 2-phosphonatoglycolate(3-) + H2O -> glycolate + phosphate in the cytoplasm. Phosphoglycolate Phosphatase (EC 3.1.3.18), encoded by g.1972.peg.566.
Subsystem: Glyoxylate and dicarboxylate metabolism

- L-cysteate(1-) + H+ -> CO2 + Taurine in the cytoplasm. 3-Sulfoalanine Carboxy-Lyase (EC 4.1.1.15, 4.1.1.29), encoded by g.1972.peg.941.
Subsystem: Taurine and hypotaurine metabolism

- GT1b + H2O -> N-acetylneuraminate + GD1b in the cytoplasm. Sialidase, Cytosol (Neu2), encoded by g.1972.peg.1543.
Subsystem: O-glycan degradation

- H+ + Oxaloacetate -> CO2 + Pyruvate in the cytoplasm. Oxaloacetate Decarboxylase (EC 1.1.1.38, 1.1.1.40, 4.1.1.-, 4.1.1.3), encoded by g.1972.peg.1037 or g.1972.peg.807.
Subsystem: Unassigned

- H2O + Diphosphate -> H+ + 2 phosphate in the cytoplasm. Inorganic Diphosphatase (EC 3.6.1.1), encoded by g.1972.peg.263 or g.1972.peg.2168.
Subsystem: Oxidative phosphorylation

- NAD+ + All-trans-Retinol <-> H+ + NADH + All-trans-Retinal in the cytoplasm. Retinol Dehydrogenase (All-Trans) (EC 1.1.1.1, 1.1.1.105), encoded by g.1972.peg.1371 or g.1972.peg.2113 or g.1972.peg.1220.
Subsystem: Vitamin A metabolism

- ATP + Lipoate <-> lipoyl-AMP(1-) + Diphosphate in the cytoplasm. RE1944 (EC 2.3.1.65), encoded by g.1972.peg.1718.
Subsystem: Lipoate metabolism

- H2O + Sedoheptulose 1,7-bisphosphate -> phosphate + Sedoheptulose 7-phosphate in the cytoplasm. Sedoheptulose 1,7-bisphosphate 1-phosphohydrolase, encoded by g.1972.peg.391 or g.1972.peg.281.
Subsystem: Carbon fixation in photosynthetic organisms

- 2 H+ + 2 superoxide -> Hydrogen peroxide + O2 in the cytoplasm. Superoxide Dismutase (EC 1.15.1.1), encoded by g.1972.peg.471.
- Hydrogen peroxide + Reduced thioredoxin -> 2 H2O + Oxidized thioredoxin in the cytoplasm. hydrogen peroxide reductase (thioredoxin) (EC 1.11.1.7), encoded by g.1972.peg.1818 or g.1972.peg.1022 or g.1972.peg.1866 or g.1972.peg.873.
Subsystem: ROS detoxification

- H2O + Peptide-L-methionine + Oxidized thioredoxin <-> Peptide-L-methionine (R)-S-oxide + Reduced thioredoxin in the cytoplasm. Peptide-methionine thioredoxin-disulfide S-oxidoreductase, encoded by g.1972.peg.1745 or g.1972.peg.1065.
Subsystem: Others

- NAD+ + 5beta-cholestane-3alpha,7alpha,26-triol <-> H+ + NADH + 3alpha,7alpha-dihydroxy-5beta-cholestan-26-al in the cytoplasm. Alcohol Dehydrogenase Bile Acid Biosynthesis, encoded by g.1972.peg.1371 or g.1972.peg.2113 or g.1972.peg.1220.
Subsystem: Bile acid synthesis